# Multi-process regulation > Programmed Cell Death (PCD) system > CPR5-CKI signalling pathway

Organism: Tripterygium wilfordii
Source: MapMan bin assignment (PLAZA 5.0)

Multi-process regulation > Programmed Cell Death (PCD) system > CPR5-CKI signalling pathway > regulatory nucleoporin (CPR5) (2):
TWI53G2111, TWI74G1183

Multi-process regulation > Programmed Cell Death (PCD) system > CPR5-CKI signalling pathway > cyclin-dependent kinase inhibitor (SIM) (2):
- TWI38G0392
- TWI63G0695

Identifier: 27.2.9
Parent bin: Multi-process regulation > Programmed Cell Death (PCD) system
Child terms with annotated genes: Multi-process regulation > Programmed Cell Death (PCD) system > CPR5-CKI signalling pathway > regulatory nucleoporin (CPR5) (2); Multi-process regulation > Programmed Cell Death (PCD) system > CPR5-CKI signalling pathway > cyclin-dependent kinase inhibitor (SIM) (2)
